DNA replication in Campylobacter mucosalis CCUG 21559

Class: Genetic information processing. Proteins placed by automatic annotation (unreviewed entries).

Member: ribonucleoside-diphosphate reductase (EC 1.17.4.1). Genes: nrdB (CMUC_0070, A0A6G5QDY9), nrdA (CMUC_0018, A0A6G5QDZ3)
  a 2'-deoxyribonucleoside 5'-diphosphate + [thioredoxin]-disulfide + H2O = a ribonucleoside 5'-diphosphate + [thioredoxin]-dithiol [RHEA:23252]
